Bipolaris sorokiniana Step 82 post secure gene annotations (JorgeAEP/JorgeEspejel_MasterThesis): Taurine and hypotaurine metabolism
Organism: Bipolaris sorokiniana
6 reactions and 6 genes.

1. L-glutamate:NAD+ oxidoreductase (deaminating) (R00243), EC 1.4.1.2, 1.4.1.3, 1.4.1.14
   H2O + NAD+ + L-Glutamate <-> NADH + Ammonia + 2-Oxoglutarate + H+  (cytosol)
   Genes: COCSADRAFT_37268
   Rhea 15136; KEGG R00243; MetaNetX MNXR144972
   Note: Included by getKEGGModelForOrganism (using HMMs)

2. ATP:acetate phosphotransferase (R00315), EC 2.7.2.1, 2.7.2.15
   ATP + Acetate <-> ADP + Acetyl phosphate  (cytosol)
   Genes: COCSADRAFT_37544
   Rhea 11355; KEGG R00315; MetaNetX MNXR95269
   Note: Included by getKEGGModelForOrganism (using HMMs)

3. L-cysteine:oxygen oxidoreductase (R00893), EC 1.13.11.20
   Oxygen + L-Cysteine <-> 3-Sulfino-L-alanine  (cytosol)
   Genes: COCSADRAFT_41333
   Rhea 20444; KEGG R00893; MetaNetX MNXR96993
   Note: Included by getKEGGModelForOrganism (using HMMs)

4. 3-sulfino-L-alanine carboxy-lyase (R02466), EC 4.1.1.15, 4.1.1.29
   3-Sulfino-L-alanine <-> CO2 + Hypotaurine  (cytosol)
   Genes: COCSADRAFT_134319 or COCSADRAFT_343244
   Rhea 16880; KEGG R02466; MetaNetX MNXR94978
   Note: Included by getKEGGModelForOrganism (using HMMs)

5. R12959, EC 1.8.1.-
   NADPH + Oxygen + H+ + Hypotaurine <-> H2O + NADP+ + Taurine  (cytosol)
   Genes: COCSADRAFT_40805
   Rhea 69822; KEGG R12959; MetaNetX MNXR195610
   Note: Included by getKEGGModelForOrganism (using HMMs)

6. 3-sulfo-L-alanine carboxy-lyase (taurine-forming) (R01682), EC 4.1.1.15, 4.1.1.29, 4.1.1.122
   L-Cysteate <-> CO2 + Taurine  (cytosol)
   Genes: COCSADRAFT_134319 or COCSADRAFT_343244
   Rhea 25224; KEGG R01682; MetaNetX MNXR101032
   Note: Included by getKEGGModelForOrganism (using HMMs)

Genes: COCSADRAFT_37268, COCSADRAFT_37544, COCSADRAFT_41333, COCSADRAFT_134319, COCSADRAFT_343244, COCSADRAFT_40805